Organism: Tripterygium wilfordii
Source: MapMan bin assignment (PLAZA 5.0)

Genes assigned to this bin (1):
- TWI34G0238

MapMan bin: Photosynthesis > photophosphorylation > photosystem II > PS-II complex > reaction center complex > cytochrome b559 heterodimer > component alpha/PsbE
Identifier: 1.1.1.2.1.5.1
Parent bin: Photosynthesis > photophosphorylation > photosystem II > PS-II complex > reaction center complex > cytochrome b559 heterodimer
